phaeogem Pelvetia canaliculata: tetradecanoate biosynthesis (mitochondria)
Organism: Pelvetia canaliculata
25 reactions and 32 genes.

reaction | equation | compartment | EC | gene rule | PMID
acetoacetyl-[acyl-carrier protein] reductase | an acetoacetyl-[acp] + NADPH + H+ -> a (3R)-3-hydroxybutanoyl-[acp] + NADP+ | cytosol | - | (P_canaliculata_contig4589_16958_1) or (P_canaliculata_contig11733_2241_1) or (P_canaliculata_contig28891_13157_1) or (P_canaliculata_contig6042_19318_1) or (P_canaliculata_contig5745_18824_1) or (P_canaliculata_contig9001_22921_1) or (P_canaliculata_contig409_15963_1) or (P_canaliculata_contig9332_23340_1) or (P_canaliculata_contig5962_19168_1 and P_canaliculata_contig9948_24059_1 and P_canaliculata_contig5205_18058_1 and P_canaliculata_contig56_18597_1) or (P_canaliculata_contig5205_18058_1) or (P_canaliculata_contig12_2593_1) | -
(3R)-3-hydroxybutanoyl-[acyl-carrier-protein] hydratase | a (3R)-3-hydroxybutanoyl-[acp] -> H2O + a (2E)-but-2-enoyl-[acp] | cytosol | - | (P_canaliculata_contig41490_16088_1 and P_canaliculata_contig4629_17035_1) or (P_canaliculata_contig160442_7490_1) or (P_canaliculata_contig4629_17035_1) or (P_canaliculata_contig90339_22962_1) or (P_canaliculata_contig152923_6653_1) or (P_canaliculata_contig12_2592_1) or (P_canaliculata_contig12_2593_1) | -
crotonyl-[acyl-carrier protein] reductase (NADP) | a (2E)-but-2-enoyl-[acp] + NADPH + H+ -> a butanoyl-[acp] + NADP+ | cytosol | - | (P_canaliculata_contig110643_1397_1) or (P_canaliculata_contig16099_7543_1) or (P_canaliculata_contig1528_6637_1) or (P_canaliculata_contig12_2593_1) | -
3-oxoacyl-[acyl-carrier-protein] synthase | a butanoyl-[acp] + malonyl-CoA + H+ -> CO2 + CoA + a 3-oxohexanoyl-[acp] | cytosol | - | (P_canaliculata_contig7777_21449_1) or (P_canaliculata_contig12_2593_1) or (P_canaliculata_contig5067_17811_1 and P_canaliculata_contig150373_6344_1 and P_canaliculata_contig21871_10762_1) or (P_canaliculata_contig90982_23052_1) or (P_canaliculata_contig8297_22066_1) or (P_canaliculata_contig21871_10762_1) or (P_canaliculata_contig116880_2187_1) | -
3-hydroxyhexanoyl-[acyl-carrier protein] reductase | a 3-oxohexanoyl-[acp] + NADPH + H+ -> a (3R)-3-hydroxyhexanoyl-[acp] + NADP+ | cytosol | - | (P_canaliculata_contig4589_16958_1) or (P_canaliculata_contig6042_19318_1) or (P_canaliculata_contig11733_2241_1) or (P_canaliculata_contig5205_18058_1) or (P_canaliculata_contig12_2593_1) or (P_canaliculata_contig28891_13157_1) or (P_canaliculata_contig5745_18824_1) or (P_canaliculata_contig9001_22921_1) or (P_canaliculata_contig409_15963_1) or (P_canaliculata_contig9332_23340_1) or (P_canaliculata_contig5962_19168_1 and P_canaliculata_contig9948_24059_1 and P_canaliculata_contig5205_18058_1 and P_canaliculata_contig56_18597_1) | -
(3R)-3-Hydroxybutanoyl-[acyl-carrier-protein] hydro-lyase | a (3R)-3-hydroxyhexanoyl-[acp] -> a (2E)-hex-2-enoyl-[acp] + H2O | cytosol | - | (P_canaliculata_contig41490_16088_1 and P_canaliculata_contig4629_17035_1) or (P_canaliculata_contig160442_7490_1) or (P_canaliculata_contig4629_17035_1) or (P_canaliculata_contig90339_22962_1) or (P_canaliculata_contig152923_6653_1) or (P_canaliculata_contig12_2592_1) or (P_canaliculata_contig12_2593_1) | -
trans hex-2-enoyl-[acp] reductase | a (2E)-hex-2-enoyl-[acp] + NADPH + H+ -> a hexanoyl-[acp] + NADP+ | cytosol | - | (P_canaliculata_contig110643_1397_1) or (P_canaliculata_contig16099_7543_1) or (P_canaliculata_contig1528_6637_1) or (P_canaliculata_contig12_2593_1) | -
3-oxoacyl-[acyl-carrier-protein] synthase | a hexanoyl-[acp] + malonyl-CoA + H+ -> CO2 + a 3-oxooctanoyl-[acp] + CoA | cytosol | - | (P_canaliculata_contig5067_17811_1 and P_canaliculata_contig150373_6344_1 and P_canaliculata_contig21871_10762_1) or (P_canaliculata_contig90982_23052_1) or (P_canaliculata_contig8297_22066_1) or (P_canaliculata_contig21871_10762_1) or (P_canaliculata_contig7777_21449_1) or (P_canaliculata_contig12_2593_1) or (P_canaliculata_contig116880_2187_1) | -
3-oxo-octanoyl-[acyl-carrier protein] reductase | NADPH + H+ + a 3-oxooctanoyl-[acp] -> a (3R)-3-hydroxyoctanoyl-[acp] + NADP+ | cytosol | - | (P_canaliculata_contig4589_16958_1) or (P_canaliculata_contig11733_2241_1) or (P_canaliculata_contig28891_13157_1) or (P_canaliculata_contig6042_19318_1) or (P_canaliculata_contig9001_22921_1) or (P_canaliculata_contig409_15963_1) or (P_canaliculata_contig9332_23340_1) or (P_canaliculata_contig5962_19168_1 and P_canaliculata_contig9948_24059_1 and P_canaliculata_contig5205_18058_1 and P_canaliculata_contig56_18597_1) or (P_canaliculata_contig5745_18824_1) or (P_canaliculata_contig5205_18058_1) or (P_canaliculata_contig12_2593_1) | -
(3R)-3-hydroxyoctanoyl-[acyl-carrier protein] hydro-lyase (oct-2-enoyl-[acyl-carrier protein]-forming) | a (3R)-3-hydroxyoctanoyl-[acp] -> a (2E)-oct-2-enoyl-[acp] + H2O | cytosol | - | (P_canaliculata_contig41490_16088_1 and P_canaliculata_contig4629_17035_1) or (P_canaliculata_contig160442_7490_1) or (P_canaliculata_contig4629_17035_1) or (P_canaliculata_contig90339_22962_1) or (P_canaliculata_contig152923_6653_1) or (P_canaliculata_contig12_2592_1) or (P_canaliculata_contig12_2593_1) | -
trans oct-2-enoyl-[acyl-carrier protein] reductase | a (2E)-oct-2-enoyl-[acp] + NADPH + H+ -> an octanoyl-[acp] + NADP+ | cytosol | - | (P_canaliculata_contig110643_1397_1) or (P_canaliculata_contig16099_7543_1) or (P_canaliculata_contig1528_6637_1) or (P_canaliculata_contig12_2593_1) | -
3-oxoacyl-[acyl-carrier-protein] synthase | H+ + an octanoyl-[acp] + malonyl-CoA -> a 3-oxodecanoyl-[acp] + CoA + CO2 | cytosol | - | (P_canaliculata_contig21871_10762_1) or (P_canaliculata_contig90982_23052_1) or (P_canaliculata_contig8297_22066_1) or (P_canaliculata_contig7777_21449_1) or (P_canaliculata_contig5067_17811_1 and P_canaliculata_contig150373_6344_1 and P_canaliculata_contig21871_10762_1) or (P_canaliculata_contig12_2593_1) or (P_canaliculata_contig116880_2187_1) | -
3-oxo-decanoyl-[acyl-carrier protein] reductase | a 3-oxodecanoyl-[acp] + NADPH + H+ -> NADP+ + a (3R)-3-hydroxydecanoyl-[acp] | cytosol | - | (P_canaliculata_contig11733_2241_1) or (P_canaliculata_contig5745_18824_1) or (P_canaliculata_contig4589_16958_1) or (P_canaliculata_contig28891_13157_1) or (P_canaliculata_contig6042_19318_1) or (P_canaliculata_contig9001_22921_1) or (P_canaliculata_contig409_15963_1) or (P_canaliculata_contig9332_23340_1) or (P_canaliculata_contig5962_19168_1 and P_canaliculata_contig9948_24059_1 and P_canaliculata_contig5205_18058_1 and P_canaliculata_contig56_18597_1) or (P_canaliculata_contig5205_18058_1) or (P_canaliculata_contig12_2593_1) | -
(3R)-3-hydroxydecanoyl-[acyl-carrier protein] hydro-lyase | a (3R)-3-hydroxydecanoyl-[acp] -> a (2E)-dec-2-enoyl-[acp] + H2O | cytosol | - | (P_canaliculata_contig41490_16088_1 and P_canaliculata_contig4629_17035_1) or (P_canaliculata_contig160442_7490_1) or (P_canaliculata_contig4629_17035_1) or (P_canaliculata_contig90339_22962_1) or (P_canaliculata_contig152923_6653_1) or (P_canaliculata_contig12_2592_1) or (P_canaliculata_contig12_2593_1) | -
trans-Δ2-decenoyl-[acp]reductase | a (2E)-dec-2-enoyl-[acp] + NADPH + H+ -> a decanoyl-[acp] + NADP+ | cytosol | - | (P_canaliculata_contig110643_1397_1) or (P_canaliculata_contig16099_7543_1) or (P_canaliculata_contig1528_6637_1) or (P_canaliculata_contig12_2593_1) | -
3-oxoacyl-[acyl-carrier-protein] synthase | malonyl-CoA + H+ + a decanoyl-[acp] -> a 3-oxododecanoyl-[acp] + CoA + CO2 | cytosol | - | (P_canaliculata_contig7777_21449_1) or (P_canaliculata_contig12_2593_1) or (P_canaliculata_contig5067_17811_1 and P_canaliculata_contig150373_6344_1 and P_canaliculata_contig21871_10762_1) or (P_canaliculata_contig90982_23052_1) or (P_canaliculata_contig8297_22066_1) or (P_canaliculata_contig21871_10762_1) or (P_canaliculata_contig116880_2187_1) | -
3-oxo-dodecanoyl-[acyl-carrier protein] reductase | a 3-oxododecanoyl-[acp] + NADPH + H+ -> a (3R)-3-hydroxydodecanoyl-[acp] + NADP+ | cytosol | - | (P_canaliculata_contig11733_2241_1) or (P_canaliculata_contig5745_18824_1) or (P_canaliculata_contig4589_16958_1) or (P_canaliculata_contig28891_13157_1) or (P_canaliculata_contig6042_19318_1) or (P_canaliculata_contig5205_18058_1) or (P_canaliculata_contig12_2593_1) or (P_canaliculata_contig9001_22921_1) or (P_canaliculata_contig409_15963_1) or (P_canaliculata_contig9332_23340_1) or (P_canaliculata_contig5962_19168_1 and P_canaliculata_contig9948_24059_1 and P_canaliculata_contig5205_18058_1 and P_canaliculata_contig56_18597_1) | -
(3R)-3-Hydroxybutanoyl-[acyl-carrier-protein] hydro-lyase | a (3R)-3-hydroxydodecanoyl-[acp] -> a (2E)-dodec-2-enoyl-[acp] + H2O | cytosol | - | (P_canaliculata_contig41490_16088_1 and P_canaliculata_contig4629_17035_1) or (P_canaliculata_contig160442_7490_1) or (P_canaliculata_contig4629_17035_1) or (P_canaliculata_contig90339_22962_1) or (P_canaliculata_contig152923_6653_1) or (P_canaliculata_contig12_2592_1) or (P_canaliculata_contig12_2593_1) | -
trans dodec-2-enoyl-[acyl-carrier protein] reductase | a (2E)-dodec-2-enoyl-[acp] + NADPH + H+ -> a dodecanoyl-[acp] + NADP+ | cytosol | - | (P_canaliculata_contig110643_1397_1) or (P_canaliculata_contig16099_7543_1) or (P_canaliculata_contig1528_6637_1) or (P_canaliculata_contig12_2593_1) | -
Dodecanoyl-[acyl-carrier-protein] hydrolase | a dodecanoyl-[acp] + H2O -> a soluble [acyl-carrier protein] + laurate + H+ | cytosol | - | (P_canaliculata_contig8275_22039_1) or (P_canaliculata_contig2053_10268_1) or (P_canaliculata_contig3791_15367_1) or (P_canaliculata_contig3791_15367_1 and P_canaliculata_contig2053_10268_1) | -
3-oxoacyl-[acyl-carrier-protein] synthase | malonyl-CoA + a dodecanoyl-[acp] + H+ -> CO2 + a 3-oxotetradecanoyl-[acp] + CoA | cytosol | - | (P_canaliculata_contig21871_10762_1) or (P_canaliculata_contig90982_23052_1) or (P_canaliculata_contig8297_22066_1) or (P_canaliculata_contig7777_21449_1) or (P_canaliculata_contig5067_17811_1 and P_canaliculata_contig150373_6344_1 and P_canaliculata_contig21871_10762_1) or (P_canaliculata_contig12_2593_1) or (P_canaliculata_contig116880_2187_1) | -
3-oxo-meristoyl-[acyl-carrier protein] reductase | a 3-oxotetradecanoyl-[acp] + NADPH + H+ -> NADP+ + a (3R)-3-hydroxytetradecanoyl-[acp] | cytosol | - | (P_canaliculata_contig4589_16958_1) or (P_canaliculata_contig6042_19318_1) or (P_canaliculata_contig11733_2241_1) or (P_canaliculata_contig5745_18824_1) or (P_canaliculata_contig28891_13157_1) or (P_canaliculata_contig9001_22921_1) or (P_canaliculata_contig409_15963_1) or (P_canaliculata_contig9332_23340_1) or (P_canaliculata_contig5962_19168_1 and P_canaliculata_contig9948_24059_1 and P_canaliculata_contig5205_18058_1 and P_canaliculata_contig56_18597_1) or (P_canaliculata_contig5205_18058_1) or (P_canaliculata_contig12_2593_1) | -
(3R)-3-Hydroxypalmitoyl-[acyl-carrier-protein] hydro-lyase | a (3R)-3-hydroxytetradecanoyl-[acp] -> a (2E)-tetradec-2-enoyl-[acp] + H2O | cytosol | - | (P_canaliculata_contig41490_16088_1 and P_canaliculata_contig4629_17035_1) or (P_canaliculata_contig160442_7490_1) or (P_canaliculata_contig4629_17035_1) or (P_canaliculata_contig90339_22962_1) or (P_canaliculata_contig152923_6653_1) or (P_canaliculata_contig12_2592_1) or (P_canaliculata_contig12_2593_1) | -
trans tetradec-2-enoyl-[acyl-carrier-protein] reductase | a (2E)-tetradec-2-enoyl-[acp] + NADPH + H+ -> a myristoyl-[acp] + NADP+ | cytosol | - | (P_canaliculata_contig110643_1397_1) or (P_canaliculata_contig16099_7543_1) or (P_canaliculata_contig1528_6637_1) or (P_canaliculata_contig12_2593_1) | -
myristoyl-ACP hydrolase activity | a myristoyl-[acp] + H2O -> a soluble [acyl-carrier protein] + tetradecanoate + H+ | cytosol | - | (P_canaliculata_contig3791_15367_1 and P_canaliculata_contig2053_10268_1) or (P_canaliculata_contig8275_22039_1) or (P_canaliculata_contig2053_10268_1) or (P_canaliculata_contig3791_15367_1) | -